Tetrahydrofolate biosynthesis in Halanaerobium hydrogeniformans

Class: Cofactor biosynthesis. Proteins placed by automatic annotation (unreviewed entries).

Sub-pathway: 2-amino-4-hydroxy-6-hydroxymethyl-7,8-dihydropteridine diphosphate from 7,8-dihydroneopterin triphosphate
Step 3 of 4: dihydroneopterin aldolase (EC 4.1.2.25). Genes: Halsa_0956 (E4RM71)
  7,8-dihydroneopterin = 6-hydroxymethyl-7,8-dihydropterin + glycolaldehyde [RHEA:10540]
Step 4 of 4: 2-amino-4-hydroxy-6-hydroxymethyldihydropteridine diphosphokinase (EC 2.7.6.3). Genes: Halsa_0957 (E4RM72)
  6-hydroxymethyl-7,8-dihydropterin + ATP = (7,8-dihydropterin-6-yl)methyl diphosphate + AMP + H(+) [RHEA:11412]

Sub-pathway: 7,8-dihydrofolate from 2-amino-4-hydroxy-6-hydroxymethyl-7,8-dihydropteridine diphosphate and 4-aminobenzoate
Step 1 of 2: dihydropteroate synthase (EC 2.5.1.15). Genes: Halsa_0955 (E4RM70)
  (7,8-dihydropterin-6-yl)methyl diphosphate + 4-aminobenzoate = 7,8-dihydropteroate + diphosphate [RHEA:19949]

Sub-pathway: 5,6,7,8-tetrahydrofolate from 7,8-dihydrofolate
Step 1 of 1: dihydrofolate reductase (EC 1.5.1.3). Genes: Halsa_1237 (E4RKF6)
  (6S)-5,6,7,8-tetrahydrofolate + NADP(+) = 7,8-dihydrofolate + NADPH + H(+) [RHEA:15009]
